Lipoate biosynthesis in Petrimonas mucosa ING2-E5A

Genome GCF_900095795.1 (Bacteroidota); 3 of 3 orthologous groups present.

- LipA, Lipoate synthase (COG0320; EC 2.8.1.8): ING2E5A_RS00105 (WP_071135658.1, 280 aa)
  [[Fe-S] cluster scaffold protein carrying a second [4Fe-4S](2+) cluster] + N(6)-octanoyl-L-lysyl-[protein] + 2 oxidized [2Fe-2S]-[ferredoxin] + 2 S-adenosyl-L-methionine + 4 H(+) = [[Fe-S] cluster scaffold protein] + N(6)-[(R)-dihydrolipoyl]-L-lysyl-[protein] + 4 Fe(3+) + 2 hydrogen sulfide + 2 5'-deoxyadenosine + 2 L-methionine + 2 reduced [2Fe-2S]-[ferredoxin]
- LipB, Lipoate-protein ligase B (COG0321; EC 2.3.1.181): ING2E5A_RS00100 (WP_071138093.1, 241 aa)
  octanoyl-[ACP] + L-lysyl-[protein] = N(6)-octanoyl-L-lysyl-[protein] + holo-[ACP] + H(+)
- LplA, Lipoate-protein ligase A (COG0095; EC 6.3.1.20): ING2E5A_RS05560 (WP_071136556.1, 257 aa), ING2E5A_RS11075 (WP_071137444.1, 330 aa)
  L-lysyl-[lipoyl-carrier protein] + (R)-lipoate + ATP = N(6)-[(R)-lipoyl]-L-lysyl-[lipoyl-carrier protein] + AMP + diphosphate + H(+)
